Gut microbiome atlas model msp_1100: One carbon pool by folate
Organism: unclassified Clostridiales 5 (metagenomic species pangenome msp_1100)
9 reactions.
The model file names no subsystems; reactions are grouped by the subsystem or pathway that their identifiers have in BiGG, VMH, KEGG or MetaCyc, so a group may be only a fragment of its pathway.

- NADP + 5-10-Methylenetetrahydrofolate ⇌ NADPH + 5-10-Methenyltetrahydrofolate in the cytosol. 5,10-methylenetetrahydrofolate:NADP+ oxidoreductase (EC 1.5.1.5), no gene assigned.
- H2O + 5-10-Methenyltetrahydrofolate ⇌ H+ + 10-Formyltetrahydrofolate in the cytosol. 5,10-Methenyltetrahydrofolate 5-hydrolase(decyclizing) (EC 3.5.4.9, 6.3.4.3), no gene assigned.
- H2O + 5-10-Methenyltetrahydrofolate ⇌ H+ + 5-Formyltetrahydrofolate in the cytosol. S-Aminomethyldihydrolipoylprotein:(6S)-tetrahydrofolate (EC 2.1.2.10), no gene assigned.
- ATP + 5-Formyltetrahydrofolate → ADP + Phosphate + 5-10-Methenyltetrahydrofolate in the cytosol. 5-Formyltetrahydrofolate cyclo-ligase (ADP-forming) (EC 6.3.3.2), no gene assigned.
- H2O + 5-10-Methenyltetrahydrofolate + GAR → 2 H+ + Tetrahydrofolate + N-Formyl-GAR in the cytosol. rxn03005 (EC 2.1.2.2), no gene assigned.
- ATP + Formate + Tetrahydrofolate → ADP + Phosphate + 10-Formyltetrahydrofolate in the cytosol. Formate:tetrahydrofolate ligase (ADP-forming) (EC 3.5.4.9, 6.3.4.3), no gene assigned.
- 2 NAD + Tetrahydrofolate ⇌ 2 NADH + 2 H+ + Folate in the cytosol. 5,6,7,8-Tetrahydrofolate:NAD+ oxidoreductase (EC 1.5.1.3), no gene assigned.
- NADPH + H+ + 5-10-Methylenetetrahydrofolate → NADP + 5-Methyltetrahydrofolate in the cytosol. 5-methyltetrahydrofolate:NADP+ oxidoreductase (EC 1.5.1.20, 1.7.99.5), no gene assigned.
- NADH + H+ + 5-10-Methylenetetrahydrofolate → NAD + 5-Methyltetrahydrofolate in the cytosol. 5-methyltetrahydrofolate:NAD+ oxidoreductase (EC 1.5.1.20), no gene assigned.